A KEGG organism pathway
Organism: Alkalibacter rhizosphaerae (Prokaryotes > Bacteria > Clostridia > Alkalibacter)
Derived from the reference map by orthology, which does not show that the pathway is active here.

Reaction sequence 1
1) Acetyl-CoA <=> Acetyl phosphate. Acetyl-CoA + Orthophosphate <=> CoA + Acetyl phosphate (R00230, EC 2.3.1.8). Catalysed by putative phosphotransacetylase: J0B03_02290.
2) Acetyl phosphate <=> Acetate. ATP + Acetate <=> ADP + Acetyl phosphate (R00315, EC 2.7.2.1). Catalysed by acetate kinase: J0B03_02405.

Name of this pathway: Taurine and hypotaurine metabolism - Alkalibacter rhizosphaerae
KEGG pathway alka00430
Class: Metabolism > Metabolism of other amino acids

Modules complete in this genome
- Phosphate acetyltransferase-acetate kinase pathway, acetyl-CoA => acetate (M00579)
